glycine degradation

Organism: Zostera marina
Source: ZmarinaCyc enzyme list, placed on PMN pathways by enzyme name (computationally predicted pathway/genome database)

Reactions in order:
1. glycine + a tetrahydrofolate + NAD+ => a 5,10-methylenetetrahydrofolate + ammonium + CO2 + NADH (EC 1.4.1.27; GCVMULTI-RXN)
   enzyme: gcv system, encoded by Zosma03g22680
2. glycine + a 5,10-methylenetetrahydrofolate + H2O <=> L-serine + a tetrahydrofolate (EC 2.1.2.1; GLYOHMETRANS-RXN)
   enzyme: 5,10-methylenetetrahydrofolate:glycine hydroxymethyltransferase, encoded by Zosma04g01360, Zosma05g30690, Zosma04g23460, Zosma05g02190
3. L-serine => pyruvate + ammonium (EC 4.3.1.17; 4.3.1.17-RXN)
   enzyme: L-serine deaminase, encoded by Zosma01g04710

Genes (6): Zosma03g22680, Zosma04g01360, Zosma05g30690, Zosma04g23460, Zosma05g02190, Zosma01g04710

Identifier: PWY0-1608
Pathway class: Glycine Degradation
Evidence in the reference record: experimental
